geranyl diphosphate biosynthesis

Organism: Saccharum spontaneum
Source: WildsugarcaneCyc enzyme list, placed on PMN pathways by enzyme name (computationally predicted pathway/genome database)

Identifier: PWY-5122
Synonyms: GPP biosynthesis
Pathway class: All-trans Polyprenyl Diphosphate Biosynthesis
Linked pathways: 3-methylbut-3-en-1-yl diphosphate -> methylerythritol phosphate pathway I
Evidence in the reference record: experimental

Summary (from the reference record of this pathway):
General Information: geranyl diphosphate (geranyl pyrophosphate, GPP) is the universal precursor of several classes of compounds, including the monoterpenes, a diverse group of compounds crucial for numerous biological roles. In plants monoterpenes are involved in defence against herbivores and pathogens, allelopathic interactions and pollination. Monoterpenes are also amongst the most important constituents of flavorings and fragrances for human consumption and can serve as therapeutic agents in human medicine (for review see [PMID 11069698]). GPP is produced by geranyl pyrophosphate synthases which catalyze the condensation of 3-methylbut-3-en-1-yl diphosphate (isopentenyl pyrophosphate, IPP) with prenyl diphosphate (dimethylallyl pyrophosphate, DMAPP) following a head-to-tail mechanism. In plants GPP is synthesized in plastids; IPP and DMAPP originate from the methylerythritol phosphate pathway I.

Reactions in order:
1. prenyl diphosphate + 3-methylbut-3-en-1-yl diphosphate => geranyl diphosphate + diphosphate (EC 2.5.1.1; GPPSYN-RXN)
   enzyme: geranyl diphosphate synthase, encoded by SSPON.02G0034600-1B, SSPON.02G0034600-2C, SSPON.04G0012160-1A, SSPON.02G0034600-3D

Genes (4): SSPON.02G0034600-1B, SSPON.02G0034600-2C, SSPON.04G0012160-1A, SSPON.02G0034600-3D
